trans, trans-farnesyl diphosphate biosynthesis

Organism: Pseudomonas fluorescens SBW25
Source: PFLU216595Cyc 22.5 (computationally predicted pathway/genome database)

Identifier: PWY-5123
Synonyms: FPP biosynthesis; trans, trans-farnesyl diphosphate biosynthesis
Pathway class: All-Trans-Farnesyl-PP-Biosynthesis
Part of: polyisoprenoid biosynthesis (E. coli)
Evidence: computational

Reaction steps:
1. isopentenyl diphosphate <=> dimethylallyl diphosphate (EC 5.3.3.2; IPPISOM-RXN)
   no enzyme is linked to this step in the database
2. dimethylallyl diphosphate + isopentenyl diphosphate => geranyl diphosphate + diphosphate (EC 2.5.1.1; GPPSYN-RXN)
   enzyme: (2E,6E)-farnesyl diphosphate synthase, encoded by PFLU_RS26840
3. geranyl diphosphate + isopentenyl diphosphate => (2E,6E)-farnesyl diphosphate + diphosphate (EC 2.5.1.10; FPPSYN-RXN)
   enzyme: (2E,6E)-farnesyl diphosphate synthase, encoded by PFLU_RS26840

Genes (1): PFLU_RS26840
